Upstream protein: Ccl12
Organism: Mus musculus (translated from human by orthology)
Modification: phosphorylation
Evidence: text mining, prediction, high-throughput screens or automatic expansion of pathway diagrams; not curated as such by hand; the effect may be indirect
Protein name: C-C motif chemokine 12

Proteins and sites reported downstream:
Cttn: Ser113 [Sparser; PMID 26490115]; Ser298 [Sparser; PMID 26490115]; Ser348 [Sparser; PMID 26490115]; Ser405 [Sparser; PMID 26490115]; Ser418 [Sparser; PMID 26490115]; Tyr421 [REACH, RLIMS-P; PMID 27363897]; Tyr442 [REACH; PMID 27363897]
Pxn: Tyr118 [Sparser; PMID 22617682]